Lipoprotein biosynthesis (diacylglyceryl transfer) in Moellerella wisconsensis ATCC 35017

Class: Protein modification. Proteins placed by automatic annotation (unreviewed entries).

Member: phosphatidylglycerol--prolipoprotein diacylglyceryl transferase (EC 2.5.1.145). Genes: lgt (M992_0090, A0A0N0ZCW3)
  L-cysteinyl-[prolipoprotein] + a 1,2-diacyl-sn-glycero-3-phospho-(1'-sn-glycerol) = an S-1,2-diacyl-sn-glyceryl-L-cysteinyl-[prolipoprotein] + sn-glycerol 1-phosphate + H(+) [RHEA:56712]
